S-adenosylmethioninamine biosynthesis in Paenibacillus dendrobii

Class: Amine and polyamine biosynthesis. Proteins placed by automatic annotation (unreviewed entries).

Sub-pathway: S-adenosylmethioninamine from S-adenosyl-L-methionine
Step 1 of 1: adenosylmethionine decarboxylase (EC 4.1.1.50). Genes: speH (GRF59_24340, A0A7X3IMK7), speD (GRF59_25680, A0A7X3INX7)
  S-adenosyl-L-methionine + H(+) = S-adenosyl 3-(methylsulfanyl)propylamine + CO2 [RHEA:15981]
